KDO(2)-lipid A biosynthesis in gamma proteobacterium HTCC2207

Class: Glycolipid biosynthesis. Proteins placed by automatic annotation (unreviewed entries).

Sub-pathway: KDO(2)-lipid A from CMP-3-deoxy-D-manno-octulosonate and lipid IV(A)
Step 3 of 4: Kdo2-lipid IVA acyltransferase (EC 2.3.1.241). Genes: lpxL (GB2207_02062, Q1YTD7)
  an alpha-Kdo-(2->4)-alpha-Kdo-(2->6)-lipid IVA + a fatty acyl-[ACP] = an alpha-Kdo-(2->4)-alpha-Kdo-(2->6)-(acyl)-lipid IVA + holo-[ACP] [RHEA:69396]

Not placed at a step:
Other members. Genes: acpP (GB2207_01502, Q1YTP9)
